Protoporphyrin-IX biosynthesis in Sphingomonas alpina

Class: Porphyrin-containing compound metabolism. Proteins placed by automatic annotation (unreviewed entries).

Sub-pathway: 5-aminolevulinate from glycine
Step 1 of 1: 5-aminolevulinate synthase (EC 2.3.1.37). Genes: hemA (H3Z74_22205, A0A7H0LI41)
  succinyl-CoA + glycine + H(+) = 5-aminolevulinate + CO2 + CoA [RHEA:12921]

Sub-pathway: coproporphyrinogen-III from 5-aminolevulinate
Step 1 of 4: porphobilinogen synthase (EC 4.2.1.24). Genes: hemB (H3Z74_09820, A0A7H0LP02)
  2 5-aminolevulinate = porphobilinogen + 2 H2O + H(+) [RHEA:24064]
Step 2 of 4: hydroxymethylbilane synthase (EC 2.5.1.61). Genes: hemC (H3Z74_20920, A0A7H0LHG1)
  4 porphobilinogen + H2O = hydroxymethylbilane + 4 NH4(+) [RHEA:13185]
Step 4 of 4: uroporphyrinogen decarboxylase (EC 4.1.1.37). Genes: hemE (H3Z74_20675, A0A7H0LHC0)
  uroporphyrinogen III + 4 H(+) = coproporphyrinogen III + 4 CO2 [RHEA:19865]

Sub-pathway: protoporphyrin-IX from protoporphyrinogen-IX
Step 1 of 1. Genes: H3Z74_20680 (A0A7H0LHC1)
  protoporphyrinogen IX + 3 A = protoporphyrin IX + 3 AH2 [RHEA:62000]
